L-methionine biosynthesis via de novo pathway in Chengkuizengella marina

Class: Amino-acid biosynthesis. Proteins placed by automatic annotation (unreviewed entries).

Sub-pathway: L-homoserine from L-aspartate
Step 1 of 3: aspartate kinase (EC 2.7.2.4). Genes: ERL59_01045 (A0A6N9Q0P5), dapG (ERL59_00350, A0A6N9Q1G0)
  L-aspartate + ATP = 4-phospho-L-aspartate + ADP [RHEA:23776]
Step 2 of 3: aspartate-semialdehyde dehydrogenase (EC 1.2.1.11). Genes: asd (ERL59_00345, A0A6N9PWP2)
  L-aspartate 4-semialdehyde + phosphate + NADP(+) = 4-phospho-L-aspartate + NADPH + H(+) [RHEA:24284]
Step 3 of 3: homoserine dehydrogenase (EC 1.1.1.3). Genes: ERL59_12430 (A0A6N9Q561)
  L-homoserine + NADP(+) = L-aspartate 4-semialdehyde + NADPH + H(+) [RHEA:15761]

Sub-pathway: L-methionine from L-homocysteine (MetH route)
Step 1 of 1: methionine synthase (EC 2.1.1.13). Genes: metH (ERL59_02465, A0A6N9PZH4)
  (6S)-5-methyl-5,6,7,8-tetrahydrofolate + L-homocysteine = (6S)-5,6,7,8-tetrahydrofolate + L-methionine [RHEA:11172]

Sub-pathway: O-acetyl-L-homoserine from L-homoserine
Step 1 of 1: homoserine O-acetyltransferase (EC 2.3.1.31). Genes: metA (ERL59_15110, A0A6N9Q600)
  L-homoserine + acetyl-CoA = O-acetyl-L-homoserine + CoA [RHEA:13701]
